7,8-dihydroneopterin triphosphate biosynthesis in Trichoplusia ni

Class: Cofactor biosynthesis. Proteins placed by automatic annotation (unreviewed entries).

Sub-pathway: 7,8-dihydroneopterin triphosphate from GTP
Step 1 of 1: GTP cyclohydrolase I (EC 3.5.4.16). Genes: LOC113505607 (A0A7E5WTM3)
  GTP + H2O = 7,8-dihydroneopterin 3'-triphosphate + formate + H(+) [RHEA:17473]
